Organism: Bullifex porci. Proteins placed by automatic annotation (unreviewed entries).

Sub-pathway: D-glyceraldehyde 3-phosphate and acetaldehyde from 2-deoxy-alpha-D-ribose 1-phosphate
Step 2 of 2: deoxyribose-phosphate aldolase (EC 4.1.2.4). Genes: deoC (FYJ80_04585, A0A7X2TQ31)
  2-deoxy-D-ribose 5-phosphate = D-glyceraldehyde 3-phosphate + acetaldehyde [RHEA:12821]

Pathway: 2-deoxy-D-ribose 1-phosphate degradation (carbohydrate degradation) in Bullifex porci.
